One subsystem of 9785 (GEMsforTrophicLevels), a genome-scale metabolic model of Loxodonta africana: 4114 reactions and 590 genes (part 6 of 19).

- citrulline [extracellular] + H+ [extracellular] + ornithine [cytosol] -> citrulline [cytosol] + H+ [cytosol] + ornithine [extracellular]. HMR_4995, no gene assigned. PMID 14770309, 14770310.
- citrulline [cytosol] + lysine [extracellular] <-> citrulline [extracellular] + lysine [cytosol]. HMR_5581, encoded by SLC7A6 or SLC7A5. PMID 14770309, 14770310.
- citrulline [cytosol] + histidine [extracellular] <-> citrulline [extracellular] + histidine [cytosol]. HMR_5586, encoded by SLC7A6 or SLC7A5. PMID 14770309, 14770310.
- citrulline [extracellular] + glycine [cytosol] -> citrulline [cytosol] + glycine [extracellular]. HMR_5971, encoded by SLC7A6 and SLC7A9 and SLC3A1. PMID 14770309, 14770310.
- citrulline [cytosol] + glycine [extracellular] + Na+ [extracellular] -> citrulline [extracellular] + glycine [cytosol] + Na+ [cytosol]. HMR_5831, encoded by SLC7A6. PMID 14770309, 14770310.
- citrulline [extracellular] + glutamine [cytosol] -> citrulline [cytosol] + glutamine [extracellular]. HMR_5973, encoded by SLC7A6 and SLC7A9 and SLC3A1. PMID 14770309, 14770310.
- citrulline [cytosol] + glutamine [extracellular] + Na+ [extracellular] -> citrulline [extracellular] + glutamine [cytosol] + Na+ [cytosol]. HMR_5841, encoded by SLC7A6. PMID 14770309, 14770310.
- citrulline [extracellular] + serine [cytosol] -> citrulline [cytosol] + serine [extracellular]. HMR_5974, encoded by SLC7A6 and SLC7A9 and SLC3A1. PMID 14770309, 14770310.
- citrulline [cytosol] + Na+ [extracellular] + serine [extracellular] -> citrulline [extracellular] + Na+ [cytosol] + serine [cytosol]. HMR_5846, encoded by SLC7A6. PMID 14770309, 14770310.
- citrulline [extracellular] + methionine [cytosol] -> citrulline [cytosol] + methionine [extracellular]. HMR_5975, encoded by SLC7A6 and SLC7A9 and SLC3A1. PMID 14770309, 14770310.
- citrulline [cytosol] + methionine [extracellular] + Na+ [extracellular] -> citrulline [extracellular] + methionine [cytosol] + Na+ [cytosol]. HMR_5851, encoded by SLC7A6. PMID 14770309, 14770310.
- citrulline [extracellular] + tryptophan [cytosol] -> citrulline [cytosol] + tryptophan [extracellular]. HMR_5976, encoded by SLC7A6 and SLC7A9 and SLC3A1. PMID 14770309, 14770310.
- citrulline [cytosol] + Na+ [extracellular] + tryptophan [extracellular] -> citrulline [extracellular] + Na+ [cytosol] + tryptophan [cytosol]. HMR_5856, encoded by SLC7A6. PMID 14770309, 14770310.
- citrulline [extracellular] + phenylalanine [cytosol] -> citrulline [cytosol] + phenylalanine [extracellular]. HMR_5977, encoded by SLC7A6 and SLC7A9 and SLC3A1. PMID 14770309, 14770310.
- citrulline [cytosol] + Na+ [extracellular] + phenylalanine [extracellular] -> citrulline [extracellular] + Na+ [cytosol] + phenylalanine [cytosol]. HMR_5861, encoded by SLC7A6. PMID 14770309, 14770310.
- citrulline [extracellular] + tyrosine [cytosol] -> citrulline [cytosol] + tyrosine [extracellular]. HMR_5978, encoded by SLC7A6 and SLC7A9 and SLC3A1. PMID 14770309, 14770310.
- citrulline [cytosol] + Na+ [extracellular] + tyrosine [extracellular] -> citrulline [extracellular] + Na+ [cytosol] + tyrosine [cytosol]. HMR_5866, encoded by SLC7A6. PMID 14770309, 14770310.
- citrulline [extracellular] + cysteine [cytosol] -> citrulline [cytosol] + cysteine [extracellular]. HMR_5979, encoded by SLC7A6 and SLC7A9 and SLC3A1. PMID 14770309, 14770310.
- citrulline [cytosol] + cysteine [extracellular] + Na+ [extracellular] -> citrulline [extracellular] + cysteine [cytosol] + Na+ [cytosol]. HMR_5871, encoded by SLC7A6. PMID 14770309, 14770310.
- citrulline [extracellular] + leucine [cytosol] -> citrulline [cytosol] + leucine [extracellular]. HMR_5980, encoded by SLC7A6 and SLC7A9 and SLC3A1. PMID 14770309, 14770310.
- citrulline [cytosol] + leucine [extracellular] + Na+ [extracellular] -> citrulline [extracellular] + leucine [cytosol] + Na+ [cytosol]. HMR_5876, encoded by SLC7A6. PMID 14770309, 14770310.
- citrulline [extracellular] + proline [cytosol] -> citrulline [cytosol] + proline [extracellular]. HMR_5981, encoded by SLC7A6 and SLC7A9 and SLC3A1. PMID 14770309, 14770310.
- citrulline [cytosol] + Na+ [extracellular] + proline [extracellular] -> citrulline [extracellular] + Na+ [cytosol] + proline [cytosol]. HMR_5881, encoded by SLC7A6. PMID 14770309, 14770310.
- citrulline [extracellular] + valine [cytosol] -> citrulline [cytosol] + valine [extracellular]. HMR_5983, encoded by SLC7A6 and SLC7A9 and SLC3A1. PMID 14770309, 14770310.
- citrulline [cytosol] + Na+ [extracellular] + valine [extracellular] -> citrulline [extracellular] + Na+ [cytosol] + valine [cytosol]. HMR_5891, encoded by SLC7A6. PMID 14770309, 14770310.
- citrulline [extracellular] + threonine [cytosol] -> citrulline [cytosol] + threonine [extracellular]. HMR_5984, encoded by SLC7A6 and SLC7A9 and SLC3A1. PMID 14770309, 14770310.
- citrulline [cytosol] + Na+ [extracellular] + threonine [extracellular] -> citrulline [extracellular] + Na+ [cytosol] + threonine [cytosol]. HMR_5896, encoded by SLC7A6. PMID 14770309, 14770310.
- citrulline [extracellular] + homoserine [cytosol] -> citrulline [cytosol] + homoserine [extracellular]. HMR_5985, encoded by SLC7A6 and SLC7A9 and SLC3A1. PMID 14770309, 14770310.
- citrulline [cytosol] + homoserine [extracellular] + Na+ [extracellular] -> citrulline [extracellular] + homoserine [cytosol] + Na+ [cytosol]. HMR_5901, encoded by SLC7A6. PMID 14770309, 14770310.
- citrulline [extracellular] + isoleucine [cytosol] -> citrulline [cytosol] + isoleucine [extracellular]. HMR_5986, encoded by SLC7A6 and SLC7A9 and SLC3A1. PMID 14770309, 14770310.
- citrulline [cytosol] + isoleucine [extracellular] + Na+ [extracellular] -> citrulline [extracellular] + isoleucine [cytosol] + Na+ [cytosol]. HMR_5906, encoded by SLC7A6. PMID 14770309, 14770310.
- citrulline [cytosol] + ornithine [extracellular] <-> citrulline [extracellular] + ornithine [cytosol]. Amino Acid-Polyamine-Organocation (Apc) Tcdb:2.A.3.8.15, encoded by SLC7A9. PMID 14770309, 14770310.
- lysine [cytosol] + ornithine [extracellular] <-> lysine [extracellular] + ornithine [cytosol]. HMR_5579, encoded by SLC7A6 or SLC7A5. PMID 14770309, 14770310.
- lysine [extracellular] -> lysine [cytosol]. HMR_5071, encoded by SLC7A2 or SLC7A3 or SLC38A4 or SLC7A1. PMID 17466261, 7718542, 10049700, 10072483, 10391915, 10574970, 11004451, 11311135, 11389679, 11557028, 11564694, 11742812, 11827462, 12117417, 12824232, 14574404, 14770310, 7690540, 9751058, 9759917, 12883891, 16288981, 1904693, 4424190, 6432599, 9868191, 15465786, 16082501.
- histidine [cytosol] + lysine [extracellular] <-> histidine [extracellular] + lysine [cytosol]. HMR_5580, encoded by SLC7A6 or SLC7A5. PMID 14770309, 14770310.
- histidine [cytosol] <-> histidine [extracellular]. HMR_5070, encoded by (SLC7A8 and SLC3A2) or SLC7A2 or SLC7A3 or SLC7A7 or SLC36A1 or SLC7A5 or SLC43A1 or SLC43A2 or SLC7A1. PMID 14770310, 11004451, 15465786, 16082501, 17466261, 7718542, 10049700, 10072483, 10391915, 10574970, 11311135, 11389679, 11557028, 11564694, 11742812, 11827462, 12117417, 12824232, 14574404, 7690540, 9751058, 9759917, 12883891, 16288981, 1904693, 4424190, 6432599, 9868191.
- histidine [extracellular] + Na+ [extracellular] -> histidine [cytosol] + Na+ [cytosol]. HMR_5333, encoded by SLC38A2 or SLC38A4. PMID 10823827, 12845534.
- histidine [cytosol] + ornithine [extracellular] <-> histidine [extracellular] + ornithine [cytosol]. HMR_5585, encoded by SLC7A6 or SLC7A5. PMID 14770309, 14770310.
- H+ [cytosol] + histidine [extracellular] + 2 Na+ [extracellular] -> H+ [extracellular] + histidine [cytosol] + 2 Na+ [cytosol]. HMR_5335, encoded by SLC38A3.
- glycine [extracellular] + histidine [cytosol] + Na+ [extracellular] -> glycine [cytosol] + histidine [extracellular] + Na+ [cytosol]. HMR_5830, encoded by SLC7A6. PMID 14770309, 14770310.
- glycine [cytosol] + serine [extracellular] <-> glycine [extracellular] + serine [cytosol]. HMR_5460, encoded by SLC7A5 or SLC3A2. PMID 14770309, 14770310.
- glycine [extracellular] + Na+ [extracellular] -> glycine [cytosol] + Na+ [cytosol]. HMR_5320, encoded by SLC38A1 or SLC6A19 or SLC38A2 or SLC38A4. PMID 12845534, 10823827, 11452978, 15632147.
- glycine [cytosol] + methionine [extracellular] <-> glycine [extracellular] + methionine [cytosol]. HMR_5461, encoded by SLC7A5. PMID 14770309, 14770310.
- glycine [cytosol] + tryptophan [extracellular] <-> glycine [extracellular] + tryptophan [cytosol]. HMR_5462, encoded by SLC7A5. PMID 14770309, 14770310.
- glycine [cytosol] + phenylalanine [extracellular] <-> glycine [extracellular] + phenylalanine [cytosol]. HMR_5463, encoded by SLC7A5. PMID 14770309, 14770310.
- glycine [cytosol] + tyrosine [extracellular] <-> glycine [extracellular] + tyrosine [cytosol]. HMR_5464, encoded by SLC7A5. PMID 14770309, 14770310.
- glycine [cytosol] + proline [extracellular] <-> glycine [extracellular] + proline [cytosol]. HMR_5467, encoded by SLC7A5. PMID 14770309, 14770310.
- glycine [cytosol] + valine [extracellular] <-> glycine [extracellular] + valine [cytosol]. HMR_5469, encoded by SLC7A5. PMID 14770309, 14770310.
- glycine [cytosol] + threonine [extracellular] <-> glycine [extracellular] + threonine [cytosol]. HMR_5470, encoded by SLC7A5 or SLC3A2. PMID 14770309, 14770310.
- glycine [cytosol] + homoserine [extracellular] <-> glycine [extracellular] + homoserine [cytosol]. HMR_5471, encoded by SLC7A5. PMID 14770309, 14770310.
- glycine [cytosol] + isoleucine [extracellular] <-> glycine [extracellular] + isoleucine [cytosol]. HMR_5472, encoded by SLC7A5. PMID 14770309, 14770310.
- glutamine [cytosol] + glycine [extracellular] + Na+ [extracellular] -> glutamine [extracellular] + glycine [cytosol] + Na+ [cytosol]. HMR_5588, encoded by SLC7A6 or SLC7A5. PMID 14770309, 14770310.
- glutamine [cytosol] + leucine [extracellular] <-> glutamine [extracellular] + leucine [cytosol]. HMR_5493, encoded by SLC7A5. PMID 14770309, 14770310.
- glutamine [cytosol] + proline [extracellular] <-> glutamine [extracellular] + proline [cytosol]. HMR_5494, encoded by SLC7A5. PMID 14770309, 14770310.
- glutamine [cytosol] + valine [extracellular] <-> glutamine [extracellular] + valine [cytosol]. HMR_5496, encoded by SLC7A5. PMID 14770309, 14770310.
- glutamine [cytosol] + threonine [extracellular] <-> glutamine [extracellular] + threonine [cytosol]. HMR_5497, encoded by SLC7A5 or SLC3A2. PMID 14770309, 14770310.
- glutamine [cytosol] + homoserine [extracellular] <-> glutamine [extracellular] + homoserine [cytosol]. HMR_5498, encoded by SLC7A5. PMID 14770309, 14770310.
- glutamine [cytosol] + isoleucine [extracellular] <-> glutamine [extracellular] + isoleucine [cytosol]. HMR_5499, encoded by SLC7A5. PMID 14770309, 14770310.
- glutamine [extracellular] + glycine [cytosol] + Na+ [extracellular] -> glutamine [cytosol] + glycine [extracellular] + Na+ [cytosol]. HMR_5617, encoded by SLC7A6 or SLC7A5. PMID 14770309, 14770310.
- glutamine [cytosol] + Na+ [extracellular] + serine [extracellular] -> glutamine [extracellular] + Na+ [cytosol] + serine [cytosol]. HMR_5634, encoded by SLC1A5 or SLC7A6. PMID 14770309, 14770310.
- glutamine [extracellular] + Na+ [extracellular] + serine [cytosol] -> glutamine [cytosol] + Na+ [cytosol] + serine [extracellular]. HMR_5619, encoded by SLC1A5 or SLC7A6. PMID 14770309, 14770310.
- glutamine [cytosol] + methionine [extracellular] + Na+ [extracellular] -> glutamine [extracellular] + methionine [cytosol] + Na+ [cytosol]. HMR_5649, encoded by SLC7A6 or SLC7A5. PMID 14770309, 14770310.
- glutamine [extracellular] + methionine [cytosol] + Na+ [extracellular] -> glutamine [cytosol] + methionine [extracellular] + Na+ [cytosol]. HMR_5620, encoded by SLC7A6 or SLC7A5. PMID 14770309, 14770310.
- glutamine [cytosol] + Na+ [extracellular] + tryptophan [extracellular] -> glutamine [extracellular] + Na+ [cytosol] + tryptophan [cytosol]. HMR_5664, encoded by SLC7A6 or SLC7A5. PMID 14770309, 14770310.
- glutamine [extracellular] + Na+ [extracellular] + tryptophan [cytosol] -> glutamine [cytosol] + Na+ [cytosol] + tryptophan [extracellular]. HMR_5621, encoded by SLC7A6 or SLC7A5. PMID 14770309, 14770310.
- glutamine [cytosol] + Na+ [extracellular] + phenylalanine [extracellular] -> glutamine [extracellular] + Na+ [cytosol] + phenylalanine [cytosol]. HMR_5679, encoded by SLC7A6. PMID 14770309, 14770310.
- glutamine [extracellular] + Na+ [extracellular] + phenylalanine [cytosol] -> glutamine [cytosol] + Na+ [cytosol] + phenylalanine [extracellular]. HMR_5622, encoded by SLC7A6 or SLC7A5. PMID 14770309, 14770310.
- glutamine [cytosol] + Na+ [extracellular] + tyrosine [extracellular] -> glutamine [extracellular] + Na+ [cytosol] + tyrosine [cytosol]. HMR_5694, encoded by SLC7A6. PMID 14770309, 14770310.
- glutamine [extracellular] + Na+ [extracellular] + tyrosine [cytosol] -> glutamine [cytosol] + Na+ [cytosol] + tyrosine [extracellular]. HMR_5623, encoded by SLC7A6 or SLC7A5. PMID 14770309, 14770310.
- cysteine [extracellular] + glutamine [cytosol] + Na+ [extracellular] -> cysteine [cytosol] + glutamine [extracellular] + Na+ [cytosol]. HMR_5709, encoded by SLC1A5 or SLC7A6 or SLC1A4. PMID 14770309, 14770310.
- cysteine [cytosol] + valine [extracellular] <-> cysteine [extracellular] + valine [cytosol]. HMR_5553, encoded by SLC7A5. PMID 14770309, 14770310.
- cysteine [cytosol] + threonine [extracellular] <-> cysteine [extracellular] + threonine [cytosol]. HMR_5554, encoded by SLC7A5. PMID 14770309, 14770310.
- cysteine [cytosol] + homoserine [extracellular] <-> cysteine [extracellular] + homoserine [cytosol]. HMR_5555, encoded by SLC7A5. PMID 14770309, 14770310.
- cysteine [cytosol] + isoleucine [extracellular] <-> cysteine [extracellular] + isoleucine [cytosol]. HMR_5556, encoded by SLC7A5. PMID 14770309, 14770310.
- cysteine [extracellular] + glycine [cytosol] + Na+ [extracellular] -> cysteine [cytosol] + glycine [extracellular] + Na+ [cytosol]. HMR_5707, encoded by SLC7A6. PMID 14770309, 14770310.
- cysteine [cytosol] + glycine [extracellular] + Na+ [extracellular] -> cysteine [extracellular] + glycine [cytosol] + Na+ [cytosol]. HMR_5594, encoded by SLC7A6 or SLC7A5. PMID 14770309, 14770310.
- cysteine [extracellular] + Na+ [extracellular] + serine [cytosol] -> cysteine [cytosol] + Na+ [cytosol] + serine [extracellular]. HMR_5710, encoded by SLC1A5 or SLC7A6 or SLC1A4. PMID 14770309, 14770310.
- cysteine [cytosol] + glutamine [extracellular] + Na+ [extracellular] -> cysteine [extracellular] + glutamine [cytosol] + Na+ [cytosol]. HMR_5624, encoded by SLC1A5 or SLC7A6. PMID 14770309, 14770310.
- cysteine [extracellular] + methionine [cytosol] + Na+ [extracellular] -> cysteine [cytosol] + methionine [extracellular] + Na+ [cytosol]. HMR_5711, encoded by SLC7A6. PMID 14770309, 14770310.
- cysteine [cytosol] + Na+ [extracellular] + serine [extracellular] -> cysteine [extracellular] + Na+ [cytosol] + serine [cytosol]. HMR_5639, encoded by SLC1A5 or SLC7A6 or SLC1A4. PMID 14770309, 14770310.
- cysteine [extracellular] + Na+ [extracellular] + tryptophan [cytosol] -> cysteine [cytosol] + Na+ [cytosol] + tryptophan [extracellular]. HMR_5712, encoded by SLC7A6. PMID 14770309, 14770310.
- cysteine [cytosol] + methionine [extracellular] + Na+ [extracellular] -> cysteine [extracellular] + methionine [cytosol] + Na+ [cytosol]. HMR_5654, encoded by SLC7A6 or SLC7A5. PMID 14770309, 14770310.
- cysteine [extracellular] + Na+ [extracellular] + phenylalanine [cytosol] -> cysteine [cytosol] + Na+ [cytosol] + phenylalanine [extracellular]. HMR_5713, encoded by SLC7A6. PMID 14770309, 14770310.
- cysteine [cytosol] + Na+ [extracellular] + tryptophan [extracellular] -> cysteine [extracellular] + Na+ [cytosol] + tryptophan [cytosol]. HMR_5669, encoded by SLC7A6 or SLC7A5. PMID 14770309, 14770310.
- cysteine [extracellular] + Na+ [extracellular] + tyrosine [cytosol] -> cysteine [cytosol] + Na+ [cytosol] + tyrosine [extracellular]. HMR_5714, encoded by SLC7A6. PMID 14770309, 14770310.
- cysteine [cytosol] + Na+ [extracellular] + phenylalanine [extracellular] -> cysteine [extracellular] + Na+ [cytosol] + phenylalanine [cytosol]. HMR_5684, encoded by SLC7A6. PMID 14770309, 14770310.
- cysteine [extracellular] + leucine [cytosol] + Na+ [extracellular] -> cysteine [cytosol] + leucine [extracellular] + Na+ [cytosol]. HMR_5715, encoded by SLC7A6. PMID 14770309, 14770310.
- cysteine [cytosol] + Na+ [extracellular] + tyrosine [extracellular] -> cysteine [extracellular] + Na+ [cytosol] + tyrosine [cytosol]. HMR_5699, encoded by SLC7A6. PMID 14770309, 14770310.
- cysteine [extracellular] + Na+ [extracellular] + proline [cytosol] -> cysteine [cytosol] + Na+ [cytosol] + proline [extracellular]. HMR_5716, encoded by SLC7A6. PMID 14770309, 14770310.
- cysteine [cytosol] + leucine [extracellular] + Na+ [extracellular] -> cysteine [extracellular] + leucine [cytosol] + Na+ [cytosol]. HMR_5730, encoded by SLC7A6. PMID 14770309, 14770310.
- cysteine [extracellular] + Na+ [extracellular] + valine [cytosol] -> cysteine [cytosol] + Na+ [cytosol] + valine [extracellular]. HMR_5718, encoded by SLC7A6. PMID 14770309, 14770310.
- cysteine [cytosol] + Na+ [extracellular] + proline [extracellular] -> cysteine [extracellular] + Na+ [cytosol] + proline [cytosol]. HMR_5745, encoded by SLC7A6. PMID 14770309, 14770310.
- cysteine [extracellular] + Na+ [extracellular] + threonine [cytosol] -> cysteine [cytosol] + Na+ [cytosol] + threonine [extracellular]. HMR_5719, encoded by SLC1A5 or SLC7A6 or SLC1A4 or SLC7A11. PMID 14770309, 14770310.
- cysteine [cytosol] + Na+ [extracellular] + valine [extracellular] -> cysteine [extracellular] + Na+ [cytosol] + valine [cytosol]. HMR_5775, encoded by SLC7A6. PMID 14770309, 14770310.
- cysteine [extracellular] + homoserine [cytosol] + Na+ [extracellular] -> cysteine [cytosol] + homoserine [extracellular] + Na+ [cytosol]. HMR_5720, encoded by SLC7A6. PMID 14770309, 14770310.
- cysteine [cytosol] + Na+ [extracellular] + threonine [extracellular] -> cysteine [extracellular] + Na+ [cytosol] + threonine [cytosol]. HMR_5790, encoded by SLC1A5 or SLC7A6 or SLC1A4. PMID 14770309, 14770310.
- cysteine [extracellular] + isoleucine [cytosol] + Na+ [extracellular] -> cysteine [cytosol] + isoleucine [extracellular] + Na+ [cytosol]. HMR_5721, encoded by SLC7A6. PMID 14770309, 14770310.
- cysteine [cytosol] + homoserine [extracellular] + Na+ [extracellular] -> cysteine [extracellular] + homoserine [cytosol] + Na+ [cytosol]. HMR_5805, encoded by SLC7A6. PMID 14770309, 14770310.
- cysteine [extracellular] + lysine [cytosol] + Na+ [extracellular] -> cysteine [cytosol] + lysine [extracellular] + Na+ [cytosol]. HMR_5867, encoded by SLC7A6. PMID 14770309, 14770310.
- cysteine [cytosol] + isoleucine [extracellular] + Na+ [extracellular] -> cysteine [extracellular] + isoleucine [cytosol] + Na+ [cytosol]. HMR_5820, encoded by SLC7A6. PMID 14770309, 14770310.
- cysteine [extracellular] + Na+ [extracellular] + ornithine [cytosol] -> cysteine [cytosol] + Na+ [cytosol] + ornithine [extracellular]. HMR_5869, encoded by SLC7A6. PMID 14770309, 14770310.
- cysteine [cytosol] + lysine [extracellular] -> cysteine [extracellular] + lysine [cytosol]. HMR_5915, encoded by SLC7A6 and SLC7A9 and SLC3A1. PMID 14770309, 14770310.
- cysteine [extracellular] + histidine [cytosol] + Na+ [extracellular] -> cysteine [cytosol] + histidine [extracellular] + Na+ [cytosol]. HMR_5870, encoded by SLC7A6. PMID 14770309, 14770310.
- cysteine [cytosol] + ornithine [extracellular] -> cysteine [extracellular] + ornithine [cytosol]. HMR_5947, encoded by SLC7A6 and SLC7A9 and SLC3A1. PMID 14770309, 14770310.
- cysteine [extracellular] + Na+ [extracellular] -> cysteine [cytosol] + Na+ [cytosol]. HMR_6377, encoded by SLC1A5 or SLC6A19 or SLC6A15 or SLC38A4 or SLC1A4. PMID 12845534, 10823827, 11452978, 15632147.
- cysteine [cytosol] + histidine [extracellular] -> cysteine [extracellular] + histidine [cytosol]. HMR_5963, encoded by SLC7A6 and SLC7A9 and SLC3A1. PMID 14770309, 14770310.
- chloride [extracellular] + cysteine [extracellular] + 2 Na+ [extracellular] -> chloride [cytosol] + cysteine [cytosol] + 2 Na+ [cytosol]. HMR_9599, encoded by SLC6A9.
- cysteine [cytosol] -> cysteine [mitochondria]. HMR_5121, no gene assigned. PMID 911815, 12930836, 16288981.
- cysteine [extracellular] + H+ [cytosol] + Na+ [extracellular] <-> cysteine [cytosol] + H+ [extracellular] + Na+ [cytosol]. Transport of L-Cysteine with Symport of Sodium And Antiport of Proton by Snat5 Transporter, encoded by ENSLAFG00000030834. PMID 12845534, 18195088.
- chloride [extracellular] + cysteine [extracellular] + Na+ [extracellular] -> chloride [cytosol] + cysteine [cytosol] + Na+ [cytosol]. Cysteine Transport by B0At3, encoded by SLC6A18 and CLTRN.
- glutamine [extracellular] + histidine [cytosol] + Na+ [extracellular] -> glutamine [cytosol] + histidine [extracellular] + Na+ [cytosol]. HMR_5840, encoded by SLC7A6. PMID 14770309, 14770310.
- glutamine [cytosol] + leucine [extracellular] + Na+ [extracellular] -> glutamine [extracellular] + leucine [cytosol] + Na+ [cytosol]. HMR_5724, encoded by SLC7A6. PMID 14770309, 14770310.
- glutamine [extracellular] + leucine [cytosol] + Na+ [extracellular] -> glutamine [cytosol] + leucine [extracellular] + Na+ [cytosol]. HMR_5625, encoded by SLC7A6 or SLC7A5. PMID 14770309, 14770310.
- glutamine [cytosol] + Na+ [extracellular] + proline [extracellular] -> glutamine [extracellular] + Na+ [cytosol] + proline [cytosol]. HMR_5739, encoded by SLC7A6. PMID 14770309, 14770310.
- glutamine [extracellular] + Na+ [extracellular] + proline [cytosol] -> glutamine [cytosol] + Na+ [cytosol] + proline [extracellular]. HMR_5626, encoded by SLC7A6 or SLC7A5. PMID 14770309, 14770310.
- glutamine [cytosol] + Na+ [extracellular] + valine [extracellular] -> glutamine [extracellular] + Na+ [cytosol] + valine [cytosol]. HMR_5769, encoded by SLC7A6. PMID 14770309, 14770310.
- glutamine [extracellular] + Na+ [extracellular] + valine [cytosol] -> glutamine [cytosol] + Na+ [cytosol] + valine [extracellular]. HMR_5628, encoded by SLC7A6 or SLC7A5. PMID 14770309, 14770310.
- glutamine [cytosol] + Na+ [extracellular] + threonine [extracellular] -> glutamine [extracellular] + Na+ [cytosol] + threonine [cytosol]. HMR_5784, encoded by SLC1A5 or SLC7A6. PMID 14770309, 14770310.
- glutamine [extracellular] + Na+ [extracellular] + threonine [cytosol] -> glutamine [cytosol] + Na+ [cytosol] + threonine [extracellular]. HMR_5629, encoded by SLC1A5 or SLC7A6. PMID 14770309, 14770310.
- glutamine [cytosol] + homoserine [extracellular] + Na+ [extracellular] -> glutamine [extracellular] + homoserine [cytosol] + Na+ [cytosol]. HMR_5799, encoded by SLC7A6. PMID 14770309, 14770310.
- glutamine [extracellular] + homoserine [cytosol] + Na+ [extracellular] -> glutamine [cytosol] + homoserine [extracellular] + Na+ [cytosol]. HMR_5630, encoded by SLC7A6 or SLC7A5. PMID 14770309, 14770310.
- glutamine [cytosol] + isoleucine [extracellular] + Na+ [extracellular] -> glutamine [extracellular] + isoleucine [cytosol] + Na+ [cytosol]. HMR_5814, encoded by SLC7A6. PMID 14770309, 14770310.
- glutamine [extracellular] + isoleucine [cytosol] + Na+ [extracellular] -> glutamine [cytosol] + isoleucine [extracellular] + Na+ [cytosol]. HMR_5631, encoded by SLC7A6 or SLC7A5. PMID 14770309, 14770310.
- glutamine [cytosol] + lysine [extracellular] -> glutamine [extracellular] + lysine [cytosol]. HMR_5909, encoded by SLC7A6 and SLC7A9 and SLC3A1. PMID 14770309, 14770310.
- glutamine [extracellular] + lysine [cytosol] + Na+ [extracellular] -> glutamine [cytosol] + lysine [extracellular] + Na+ [cytosol]. HMR_5837, encoded by SLC7A6. PMID 14770309, 14770310.
- glutamine [cytosol] + ornithine [extracellular] -> glutamine [extracellular] + ornithine [cytosol]. HMR_5941, encoded by SLC7A6 and SLC7A9 and SLC3A1. PMID 14770309, 14770310.
- glutamine [extracellular] + Na+ [extracellular] + ornithine [cytosol] -> glutamine [cytosol] + Na+ [cytosol] + ornithine [extracellular]. HMR_5839, encoded by SLC7A6. PMID 14770309, 14770310.
- glutamine [cytosol] + histidine [extracellular] -> glutamine [extracellular] + histidine [cytosol]. HMR_5957, encoded by SLC7A6 and SLC7A9 and SLC3A1. PMID 14770309, 14770310.
- glutamine [extracellular] + H+ [cytosol] + Na+ [extracellular] -> glutamine [cytosol] + H+ [extracellular] + Na+ [cytosol]. HMR_6380, encoded by SLC38A1 or SLC38A2 or SLC38A4 or ENSLAFG00000030834. PMID 12845534.
- D-alanine [cytosol] + glutamine [extracellular] <-> D-alanine [extracellular] + glutamine [cytosol]. HMR_7643, encoded by SLC3A2.
- D-alanine [cytosol] + glycine [extracellular] <-> D-alanine [extracellular] + glycine [cytosol]. HMR_7644, encoded by SLC3A2.
- D-alanine [extracellular] + H+ [extracellular] -> D-alanine [cytosol] + H+ [cytosol]. HMR_7645, encoded by SLC36A1.
- D-alanine [cytosol] -> D-alanine [peroxisome]. HMR_7646, encoded by SLC36A1.
- D-alanine [cytosol] + H+ [cytosol] <-> D-alanine [lysosome] + H+ [lysosome]. HMR_8688, encoded by SLC36A1.
- D-alanine [extracellular] -> D-alanine [cytosol]. HMR_9190, encoded by SLC3A2.
- glycine [cytosol] + Na+ [extracellular] + serine [extracellular] -> glycine [extracellular] + Na+ [cytosol] + serine [cytosol]. HMR_5632, encoded by SLC7A6 or SLC7A5. PMID 14770309, 14770310.
- glycine [extracellular] + Na+ [extracellular] + serine [cytosol] -> glycine [cytosol] + Na+ [cytosol] + serine [extracellular]. HMR_5589, encoded by SLC7A6 or SLC7A5. PMID 14770309, 14770310.
- glycine [cytosol] + methionine [extracellular] + Na+ [extracellular] -> glycine [extracellular] + methionine [cytosol] + Na+ [cytosol]. HMR_5647, encoded by SLC7A6 or SLC7A5. PMID 14770309, 14770310.
- glycine [extracellular] + methionine [cytosol] + Na+ [extracellular] -> glycine [cytosol] + methionine [extracellular] + Na+ [cytosol]. HMR_5590, encoded by SLC7A6 or SLC7A5. PMID 14770309, 14770310.
- glycine [cytosol] + Na+ [extracellular] + tryptophan [extracellular] -> glycine [extracellular] + Na+ [cytosol] + tryptophan [cytosol]. HMR_5662, encoded by SLC7A6 or SLC7A5. PMID 14770309, 14770310.
- glycine [extracellular] + Na+ [extracellular] + tryptophan [cytosol] -> glycine [cytosol] + Na+ [cytosol] + tryptophan [extracellular]. HMR_5591, encoded by SLC7A6 or SLC7A5. PMID 14770309, 14770310.
- glycine [cytosol] + Na+ [extracellular] + phenylalanine [extracellular] -> glycine [extracellular] + Na+ [cytosol] + phenylalanine [cytosol]. HMR_5677, encoded by SLC7A6. PMID 14770309, 14770310.
- glycine [extracellular] + Na+ [extracellular] + phenylalanine [cytosol] -> glycine [cytosol] + Na+ [cytosol] + phenylalanine [extracellular]. HMR_5592, encoded by SLC7A6 or SLC7A5. PMID 14770309, 14770310.
- glycine [cytosol] + Na+ [extracellular] + tyrosine [extracellular] -> glycine [extracellular] + Na+ [cytosol] + tyrosine [cytosol]. HMR_5692, encoded by SLC7A6. PMID 14770309, 14770310.
- glycine [extracellular] + Na+ [extracellular] + tyrosine [cytosol] -> glycine [cytosol] + Na+ [cytosol] + tyrosine [extracellular]. HMR_5593, encoded by SLC7A6 or SLC7A5. PMID 14770309, 14770310.
- glycine [cytosol] + leucine [extracellular] + Na+ [extracellular] -> glycine [extracellular] + leucine [cytosol] + Na+ [cytosol]. HMR_5722, encoded by SLC7A6. PMID 14770309, 14770310.
- glycine [extracellular] + leucine [cytosol] + Na+ [extracellular] -> glycine [cytosol] + leucine [extracellular] + Na+ [cytosol]. HMR_5595, encoded by SLC7A6 or SLC7A5. PMID 14770309, 14770310.
- glycine [cytosol] + Na+ [extracellular] + proline [extracellular] -> glycine [extracellular] + Na+ [cytosol] + proline [cytosol]. HMR_5737, encoded by SLC7A6. PMID 14770309, 14770310.
- glycine [extracellular] + Na+ [extracellular] + proline [cytosol] -> glycine [cytosol] + Na+ [cytosol] + proline [extracellular]. HMR_5596, encoded by SLC7A6 or SLC7A5. PMID 14770309, 14770310.
- glycine [cytosol] + Na+ [extracellular] + valine [extracellular] -> glycine [extracellular] + Na+ [cytosol] + valine [cytosol]. HMR_5767, encoded by SLC7A6. PMID 14770309, 14770310.
- glycine [extracellular] + Na+ [extracellular] + valine [cytosol] -> glycine [cytosol] + Na+ [cytosol] + valine [extracellular]. HMR_5598, encoded by SLC7A6 or SLC7A5. PMID 14770309, 14770310.
- glycine [cytosol] + Na+ [extracellular] + threonine [extracellular] -> glycine [extracellular] + Na+ [cytosol] + threonine [cytosol]. HMR_5782, encoded by SLC7A6. PMID 14770309, 14770310.
- glycine [extracellular] + Na+ [extracellular] + threonine [cytosol] -> glycine [cytosol] + Na+ [cytosol] + threonine [extracellular]. HMR_5599, encoded by SLC7A6 or SLC7A5. PMID 14770309, 14770310.
- glycine [cytosol] + homoserine [extracellular] + Na+ [extracellular] -> glycine [extracellular] + homoserine [cytosol] + Na+ [cytosol]. HMR_5797, encoded by SLC7A6. PMID 14770309, 14770310.
- glycine [extracellular] + homoserine [cytosol] + Na+ [extracellular] -> glycine [cytosol] + homoserine [extracellular] + Na+ [cytosol]. HMR_5600, encoded by SLC7A6 or SLC7A5. PMID 14770309, 14770310.
- glycine [cytosol] + isoleucine [extracellular] + Na+ [extracellular] -> glycine [extracellular] + isoleucine [cytosol] + Na+ [cytosol]. HMR_5812, encoded by SLC7A6. PMID 14770309, 14770310.
- glycine [extracellular] + isoleucine [cytosol] + Na+ [extracellular] -> glycine [cytosol] + isoleucine [extracellular] + Na+ [cytosol]. HMR_5601, encoded by SLC7A6 or SLC7A5. PMID 14770309, 14770310.
- glycine [cytosol] + lysine [extracellular] -> glycine [extracellular] + lysine [cytosol]. HMR_5907, encoded by SLC7A6 and SLC7A9 and SLC3A1. PMID 14770309, 14770310.
- glycine [extracellular] + lysine [cytosol] + Na+ [extracellular] -> glycine [cytosol] + lysine [extracellular] + Na+ [cytosol]. HMR_5827, encoded by SLC7A6. PMID 14770309, 14770310.
- glycine [cytosol] + ornithine [extracellular] -> glycine [extracellular] + ornithine [cytosol]. HMR_5939, encoded by SLC7A6 and SLC7A9 and SLC3A1. PMID 14770309, 14770310.
- glycine [extracellular] + Na+ [extracellular] + ornithine [cytosol] -> glycine [cytosol] + Na+ [cytosol] + ornithine [extracellular]. HMR_5829, encoded by SLC7A6. PMID 14770309, 14770310.
- glycine [cytosol] + histidine [extracellular] -> glycine [extracellular] + histidine [cytosol]. HMR_5955, encoded by SLC7A6 and SLC7A9 and SLC3A1. PMID 14770309, 14770310.
- glycine [extracellular] + H+ [extracellular] -> glycine [cytosol] + H+ [cytosol]. HMR_6371, encoded by SLC36A1 or SLC36A2 or SLC36A4. PMID 12748860.
- ATP [cytosol] + 3 glycine [cytosol] + H2O [cytosol] -> ADP [cytosol] + 3 glycine [extracellular] + H+ [cytosol] + Pi [cytosol]. HMR_7737, encoded by SLC32A1.
- D-serine [cytosol] + glycine [extracellular] <-> D-serine [extracellular] + glycine [cytosol]. HMR_8734, encoded by SLC3A2.
- D-serine [cytosol] + glutamine [extracellular] <-> D-serine [extracellular] + glutamine [cytosol]. HMR_8733, encoded by SLC3A2.
- D-serine [extracellular] -> D-serine [cytosol]. HMR 9191, encoded by SLC3A2.
- glutamine [cytosol] + H+ [inner mitochondria] -> glutamine [mitochondria] + H+ [mitochondria]. HMR_5101, no gene assigned. PMID 11004451, 2015813.
- glutamine [mitochondria] + H+ [inner mitochondria] -> glutamine [cytosol] + H+ [mitochondria]. HMR_5102, no gene assigned.
- glutamine [cytosol] -> glutamine [mitochondria]. L-Glutamine Transport via Electroneutral Transporter, no gene assigned.
- glycine [cytosol] <-> glycine [mitochondria]. HMR_5124, encoded by SLC25A38. PMID 27476175.
- glycine [cytosol] <-> glycine [peroxisome]. HMR_3848, no gene assigned.
- glycine [lysosome] + H+ [lysosome] <-> glycine [cytosol] + H+ [cytosol]. Transport of Glycine   via Proton Symport, Reversible, Lysosomal (EC 2.7.1.31), encoded by SLC36A1. PMID 11390972, 11959859.
- ATP [cytosol] + glycine [cytosol] + H2O [cytosol] -> ADP [cytosol] + glycine [extracellular] + H+ [cytosol] + Pi [cytosol]. Secretion of Glycine  via Secretory Vesicle (ATP Driven), encoded by SLC32A1. PMID 12750892, 15383652.
- glycine [extracellular] + H+ [cytosol] + Na+ [extracellular] -> glycine [cytosol] + H+ [extracellular] + Na+ [cytosol]. HMR_9606, encoded by ENSLAFG00000030834.
- H2O + Glycyl-Glycine <-> 2 glycine in the cytosol. Hydrolysis of Glycylycine for Uptake, encoded by CNDP1 or CNDP2. PMID 6993048, 4919261, 20178671, 12473676.
- H2O + Glycylsarcosine <-> glycine + sarcosine in the cytosol. Hydrolysis of Glycylsarcosine for Uptake, encoded by TPP1. PMID 6746633, 4778946, 7171621, 3293467.
- H2O + L-Prolinylglycine <-> glycine + proline in the cytosol. Hydrolysis of Glycylproline, encoded by PEPD. PMID 15552267.
- H2O + Leucyl-Glycine <-> glycine + leucine in the cytosol. Hydrolysis of Leucylglycine (EC 3.4.11.1), no gene assigned.
- H2O + Glycylleucine <-> glycine + leucine in the cytosol. Hydrolysis of Glycylleucine (EC 3.4.11.2), encoded by DPEP1 or CNDP2. PMID 4074331, 964683.
- H2O + Glycylproline <-> glycine + proline in the cytosol. Hydrolysis of Prolylglycine (EC 3.4.13.18), encoded by PEPD. PMID 14580160, 2317925, 18340504.
- proline [cytosol] -> proline [extracellular]. HMR_5087, encoded by SLC7A2 or SLC7A3 or SLC7A7 or SLC36A1 or SLC7A5 or SLC43A1 or SLC43A2 or SLC7A1 or SLC7A8. PMID 12930836, 16288981, 911815, 10049700, 10574970, 11389679, 11557028, 11564694, 12824232, 14574404.
- Na+ [extracellular] + proline [extracellular] -> Na+ [cytosol] + proline [cytosol]. HMR_5322, encoded by SLC38A1 or SLC6A15 or SLC38A2 or SLC6A7 or SLC6A20 or SLC38A4. PMID 12845534, 10823827, 11452978, 15632147.
- proline [cytosol] + serine [extracellular] <-> proline [extracellular] + serine [cytosol]. HMR_5506, encoded by SLC7A5. PMID 14770309, 14770310.
- methionine [cytosol] + proline [extracellular] <-> methionine [extracellular] + proline [cytosol]. HMR_5517, encoded by SLC7A5. PMID 14770309, 14770310.
- methionine [extracellular] + Na+ [extracellular] -> methionine [cytosol] + Na+ [cytosol]. HMR_5324, encoded by SLC22A5 or SLC38A1 or SLC6A19 or SLC6A15 or SLC38A2 or SLC38A4. PMID 12845534.
- methionine [cytosol] -> methionine [extracellular]. HMR_5073, encoded by (SLC7A8 and SLC3A2) or SLC7A2 or SLC7A3 or SLC7A7 or SLC36A1 or SLC7A5 or SLC43A1 or SLC43A2 or SLC7A1. PMID 12930836, 16288981, 911815, 10049700, 10574970, 11389679, 11557028, 11564694, 12824232, 14574404.
- methionine [cytosol] + serine [extracellular] <-> methionine [extracellular] + serine [cytosol]. HMR_5500, encoded by SLC7A5. PMID 14770309, 14770310.
- methionine [cytosol] + tryptophan [extracellular] <-> methionine [extracellular] + tryptophan [cytosol]. HMR_5512, encoded by SLC7A5. PMID 14770309, 14770310.
- methionine [cytosol] + phenylalanine [extracellular] <-> methionine [extracellular] + phenylalanine [cytosol]. HMR_5513, encoded by SLC7A5. PMID 14770309, 14770310.
- methionine [cytosol] + tyrosine [extracellular] <-> methionine [extracellular] + tyrosine [cytosol]. HMR_5514, encoded by SLC7A5. PMID 14770309, 14770310.
- leucine [cytosol] + methionine [extracellular] <-> leucine [extracellular] + methionine [cytosol]. HMR_5516, encoded by SLC7A5 and SLC3A2. PMID 14770309, 14770310.
- leucine [cytosol] + serine [extracellular] <-> leucine [extracellular] + serine [cytosol]. HMR_5505, encoded by SLC7A5. PMID 14770309, 14770310.
- leucine [cytosol] + tryptophan [extracellular] <-> leucine [extracellular] + tryptophan [cytosol]. HMR_5526, encoded by SLC7A5. PMID 14770309, 14770310.
- leucine [cytosol] + phenylalanine [extracellular] <-> leucine [extracellular] + phenylalanine [cytosol]. HMR_5535, encoded by SLC7A5 or ABCA1. PMID 14770309, 14770310.
- leucine [cytosol] + tyrosine [extracellular] <-> leucine [extracellular] + tyrosine [cytosol]. HMR_5543, encoded by SLC7A5. PMID 14770309, 14770310.
- leucine [cytosol] + proline [extracellular] <-> leucine [extracellular] + proline [cytosol]. HMR_5557, encoded by SLC7A5. PMID 14770309, 14770310.
- leucine [cytosol] + valine [extracellular] <-> leucine [extracellular] + valine [cytosol]. HMR_5559, encoded by SLC7A5. PMID 14770309, 14770310.
- leucine [cytosol] + threonine [extracellular] <-> leucine [extracellular] + threonine [cytosol]. HMR_5560, encoded by SLC7A5. PMID 14770309, 14770310.
- homoserine [cytosol] + leucine [extracellular] <-> homoserine [extracellular] + leucine [cytosol]. HMR_5561, encoded by SLC7A5. PMID 14770309, 14770310.
- homoserine [cytosol] <-> homoserine [extracellular]. HMR_5441, encoded by SLC43A1. PMID 12930836, 16288981, 911815, 10049700, 10574970, 11389679, 11557028, 11564694, 12824232, 14574404.
- homoserine [cytosol] + serine [extracellular] <-> homoserine [extracellular] + serine [cytosol]. HMR_5510, encoded by SLC7A5. PMID 14770309, 14770310.
- homoserine [cytosol] + methionine [extracellular] <-> homoserine [extracellular] + methionine [cytosol]. HMR_5521, encoded by SLC7A5. PMID 14770309, 14770310.
- homoserine [cytosol] + tryptophan [extracellular] <-> homoserine [extracellular] + tryptophan [cytosol]. HMR_5531, encoded by SLC7A5 or ABCA1. PMID 14770309, 14770310.
- homoserine [cytosol] + phenylalanine [extracellular] <-> homoserine [extracellular] + phenylalanine [cytosol]. HMR_5540, encoded by SLC7A5 or ABCA1. PMID 14770309, 14770310.

Subsystem: Transport reactions